L-phenylalanine biosynthesis in Immundisolibacter cernigliae

Class: Amino-acid biosynthesis. Proteins placed by automatic annotation (unreviewed entries).

Sub-pathway: phenylpyruvate from prephenate
Step 1 of 1: prephenate dehydratase (EC 4.2.1.51); chorismate mutase (EC 5.4.99.5). Genes: PG2T_12935 (A0A1B1YW75)
  prephenate + H(+) = 3-phenylpyruvate + CO2 + H2O [RHEA:21648]
  chorismate = prephenate [RHEA:13897]
